Organism: Thermodesulfatator indicus DSM 15286. Proteins placed by automatic annotation (unreviewed entries).

Sub-pathway: 7,8-diaminononanoate from 8-amino-7-oxononanoate (SAM route)
Step 1 of 1: adenosylmethionine--8-amino-7-oxononanoate transaminase (EC 2.6.1.62). Genes: bioA (Thein_0029, F8A7Z8)
  (8S)-8-amino-7-oxononanoate + S-adenosyl-L-methionine = S-adenosyl-4-methylsulfanyl-2-oxobutanoate + (7R,8S)-7,8-diammoniononanoate [RHEA:16861]

Sub-pathway: biotin from 7,8-diaminononanoate
Step 1 of 2: dethiobiotin synthase (EC 6.3.3.3). Genes: bioD (Thein_2101, F8ADD4)
  (7R,8S)-7,8-diammoniononanoate + CO2 + ATP = (4R,5S)-dethiobiotin + ADP + phosphate + 3 H(+) [RHEA:15805]
  (7R,8S)-8-amino-7-(carboxyamino)nonanoate + ATP = (4R,5S)-dethiobiotin + ADP + phosphate + H(+) [RHEA:63684]
Step 2 of 2: biotin synthase (EC 2.8.1.6). Genes: bioB (Thein_0031, F8A800)
  (4R,5S)-dethiobiotin + (sulfur carrier)-SH + 2 reduced [2Fe-2S]-[ferredoxin] + 2 S-adenosyl-L-methionine = (sulfur carrier)-H + biotin + 2 5'-deoxyadenosine + 2 L-methionine + 2 oxidized [2Fe-2S]-[ferredoxin] [RHEA:22060]

Not placed at a step:
Member: malonyl-[acyl-carrier protein] O-methyltransferase (EC 2.1.1.197). Genes: bioC (Thein_2102, F8ADD5)
  malonyl-[ACP] + S-adenosyl-L-methionine = malonyl-[ACP] methyl ester + S-adenosyl-L-homocysteine [RHEA:17105]

Pathway: biotin biosynthesis (cofactor biosynthesis) in Thermodesulfatator indicus DSM 15286.
